Regulon: Cagra.0757s0005 targets
Species: Capsella grandiflora
Database: PlantRegMap
Method: promoter motif matches that lie in conserved elements or pass the FunTFBS conservation filter

Targets with a functional binding site (FunTFBS) (15):
Cagra.0447s0006 Cagra.0664s0070 Cagra.0666s0006 Cagra.0690s0023 Cagra.0808s0017 Cagra.0925s0072 Cagra.1961s0039 Cagra.2519s0026 Cagra.2519s0027 Cagra.2625s0028 Cagra.4298s0001 Cagra.5286s0002 Cagra.6845s0007 Cagra.6943s0031 Cagra.7254s0010

Targets with a motif in a conserved element (101):
Cagra.0448s0005, Cagra.8287s0007, Cagra.0569s0003, Cagra.0570s0029, Cagra.4169s0010, Cagra.3823s0018, Cagra.3501s0057, Cagra.5742s0007, Cagra.5222s0002, Cagra.0799s0031, Cagra.6845s0003, Cagra.0664s0080, Cagra.0094s0040, Cagra.0483s0020, Cagra.0716s0008, Cagra.13232s0002, Cagra.0799s0042, Cagra.2374s0016, Cagra.0228s0026, Cagra.0205s0001, Cagra.4138s0006, Cagra.0537s0006, Cagra.15822s0008, Cagra.6254s0009, Cagra.2776s0006,
Cagra.0716s0072, Cagra.3527s0014, Cagra.0946s0025, Cagra.10374s0004, Cagra.2238s0049, Cagra.0562s0003, Cagra.4354s0007, Cagra.0712s0028, Cagra.4395s0164, Cagra.8641s0002, Cagra.0096s0022, Cagra.0301s0031, Cagra.10399s0002, Cagra.0334s0024, Cagra.0179s0039, Cagra.0205s0002, Cagra.1841s0001, Cagra.0050s0016, Cagra.1655s0027, Cagra.8005s0012, Cagra.1361s0017, Cagra.1582s0018, Cagra.0114s0026, Cagra.0007s0005, Cagra.3126s0010,
Cagra.15822s0007, Cagra.0228s0047, Cagra.0568s0078, Cagra.0951s0001, Cagra.5641s0026, Cagra.7094s0013, Cagra.1080s0010, Cagra.1365s0050, Cagra.6767s0001, Cagra.1822s0010, Cagra.1201s0003, Cagra.0664s0074, Cagra.1036s0011, Cagra.1157s0026, Cagra.0716s0013, Cagra.1961s0091, Cagra.1305s0012, Cagra.5742s0004, Cagra.0926s0103, Cagra.0301s0025, Cagra.1961s0081, Cagra.5996s0003, Cagra.0450s0015, Cagra.1336s0020, Cagra.0096s0053,
Cagra.8005s0015, Cagra.0959s0008, Cagra.0228s0055, Cagra.2197s0044, Cagra.1043s0016, Cagra.0824s0079, Cagra.0645s0021, Cagra.4273s0008, Cagra.3373s0009, Cagra.0664s0079, Cagra.2238s0020, Cagra.6160s0039, Cagra.4354s0006, Cagra.1561s0045, Cagra.0239s0043, Cagra.12398s0008, Cagra.2197s0045, Cagra.6254s0008, Cagra.0301s0014, Cagra.2236s0030, Cagra.2374s0005, Cagra.1383s0058, Cagra.3782s0024, Cagra.0202s0042, Cagra.16630s0005,
Cagra.3528s0008
